Transport, periplasmatic in Campylobacter coli BFR CA 9557
Subsystem of AGORA2 Campylobacter coli BFR CA 9557, a genome-scale metabolic model of Campylobacter coli BFR CA 9557, version 2.01. It holds 230 reactions.

1. (S)-propane-1,2-diol diffusion extracellular to periplasm
   (S)-propane-1,2-diol [extracellular space] <=> (S)-propane-1,2-diol [periplasm]

2. S-Propane-1,2-diol facilitated transport, periplasmatic
   (S)-propane-1,2-diol [periplasm] <=> (S)-propane-1,2-diol [cytosol]

3. meso-2,6-Diaminoheptanedioate diffusion extracellular to periplasm
   meso-2,6-Diaminoheptanedioate [extracellular space] <=> meso-2,6-Diaminoheptanedioate [periplasm]

4. M-diaminopimelic acid ABC transport, periplasmatic
   meso-2,6-Diaminoheptanedioate [periplasm] + ATP [cytosol] + H2O [cytosol] => meso-2,6-Diaminoheptanedioate [cytosol] + ADP [cytosol] + H+ [cytosol] + phosphate [cytosol]

5. 4-Aminobenzoate diffusion extracellular to periplasm
   4-Aminobenzoate [extracellular space] <=> 4-Aminobenzoate [periplasm]

6. 4-aminobenzoic acid transport via proton symport, periplasmatic
   4-Aminobenzoate [periplasm] + H+ [periplasm] => 4-Aminobenzoate [cytosol] + H+ [cytosol]

7. N-acetyl-D-glucosamine diffusion extracellular to periplasm
   N-acetyl-D-glucosamine [extracellular space] <=> N-acetyl-D-glucosamine [periplasm]

8. acgam[c] transport via proton symport, periplasmatic
   N-acetyl-D-glucosamine [periplasm] + H+ [periplasm] <=> N-acetyl-D-glucosamine [cytosol] + H+ [cytosol]

9. acetate diffusion extracellular to periplasm
   Acetate [extracellular space] <=> Acetate [periplasm]

10. acetate transporter, periplasmatic
   Acetate [periplasm] <=> Acetate [cytosol]

11. Adenine diffusion extracellular to periplasm
   Adenine [extracellular space] <=> Adenine [periplasm]

12. adenine transport in via proton symport, periplasmatic
   Adenine [periplasm] + H+ [periplasm] => Adenine [cytosol] + H+ [cytosol]

13. Adenosine diffusion extracellular to periplasm
   Adenosine [extracellular space] <=> Adenosine [periplasm]

14. adenosine transport in via proton symport, periplasmatic
   Adenosine [periplasm] + H+ [periplasm] => Adenosine [cytosol] + H+ [cytosol]

15. Adenosylcobalamin diffusion extracellular to periplasm
   Adenosylcobalamin [extracellular space] <=> Adenosylcobalamin [periplasm]

16. Adenosylcobalamin transport via ABC system, periplasmatic
   Adenosylcobalamin [periplasm] + ATP [cytosol] + H2O [cytosol] => Adenosylcobalamin [cytosol] + ADP [cytosol] + H+ [cytosol] + phosphate [cytosol]

17. 2-Oxoglutarate diffusion extracellular to periplasm
   2-Oxoglutarate [extracellular space] <=> 2-Oxoglutarate [periplasm]

18. 2-oxoglutarate reversible transport via symport, periplasmatic
   2-Oxoglutarate [periplasm] + H+ [periplasm] <=> 2-Oxoglutarate [cytosol] + H+ [cytosol]

19. L-alanyl-L-aspartate diffusion extracellular to periplasm
   L-alanyl-L-aspartate [extracellular space] <=> L-alanyl-L-aspartate [periplasm]

20. L-alanyl-L-aspartate transport via ABC system, periplasmatic
   L-alanyl-L-aspartate [periplasm] + ATP [cytosol] + H2O [cytosol] => ADP [cytosol] + L-alanyl-L-aspartate [cytosol] + H+ [cytosol] + phosphate [cytosol]

21. L-alanyl-L-glutamine diffusion extracellular to periplasm
   L-alanyl-L-glutamine [extracellular space] <=> L-alanyl-L-glutamine [periplasm]

22. L-alanyl-L-glutamine transport via ABC system, periplasmatic
   L-alanyl-L-glutamine [periplasm] + ATP [cytosol] + H2O [cytosol] => ADP [cytosol] + L-alanyl-L-glutamine [cytosol] + H+ [cytosol] + phosphate [cytosol]

23. L-alanyl-L-glutamate diffusion extracellular to periplasm
   L-alanyl-L-glutamate [extracellular space] <=> L-alanyl-L-glutamate [periplasm]

24. L-alanyl-L-glutamate transport via ABC system, periplasmatic
   L-alanyl-L-glutamate [periplasm] + ATP [cytosol] + H2O [cytosol] => ADP [cytosol] + L-alanyl-L-glutamate [cytosol] + H+ [cytosol] + phosphate [cytosol]

25. L-alanylglycine diffusion extracellular to periplasm
   L-alanylglycine [extracellular space] <=> L-alanylglycine [periplasm]

26. L-alanylglycine transport via ABC system, periplasmatic
   L-alanylglycine [periplasm] + ATP [cytosol] + H2O [cytosol] => ADP [cytosol] + L-alanylglycine [cytosol] + H+ [cytosol] + phosphate [cytosol]

27. L-alanyl-L-histidine diffusion extracellular to periplasm
   L-alanyl-L-histidine [extracellular space] <=> L-alanyl-L-histidine [periplasm]

28. L-alanyl-L-histidine transport via ABC system, periplasmatic
   L-alanyl-L-histidine [periplasm] + ATP [cytosol] + H2O [cytosol] => ADP [cytosol] + L-alanyl-L-histidine [cytosol] + H+ [cytosol] + phosphate [cytosol]

29. L-alanyl-L-leucine diffusion extracellular to periplasm
   L-alanyl-L-leucine [extracellular space] <=> L-alanyl-L-leucine [periplasm]

30. L-alanyl-L-leucine transport via ABC system, periplasmatic
   L-alanyl-L-leucine [periplasm] + ATP [cytosol] + H2O [cytosol] => ADP [cytosol] + L-alanyl-L-leucine [cytosol] + H+ [cytosol] + phosphate [cytosol]

31. L-alanyl-L-threonine diffusion extracellular to periplasm
   L-alanyl-L-threonine [extracellular space] <=> L-alanyl-L-threonine [periplasm]

32. L-alanyl-L-threonine transport via ABC system, periplasmatic
   L-alanyl-L-threonine [periplasm] + ATP [cytosol] + H2O [cytosol] => ADP [cytosol] + L-alanyl-L-threonine [cytosol] + H+ [cytosol] + phosphate [cytosol]

33. L-alanine diffusion extracellular to periplasm
   L-alanine [extracellular space] <=> L-alanine [periplasm]

34. L-Alanine Reversible Transport via Proton Symport, periplasmatic
   L-alanine [periplasm] + H+ [periplasm] <=> L-alanine [cytosol] + H+ [cytosol]

35. L-asparagine diffusion extracellular to periplasm
   L-asparagine [extracellular space] <=> L-asparagine [periplasm]

36. L-asparagine reversible transport via proton symport, periplasmatic
   L-asparagine [periplasm] + H+ [periplasm] <=> L-asparagine [cytosol] + H+ [cytosol]

37. arsenite diffusion extracellular to periplasm
   arsenite [extracellular space] <=> arsenite [periplasm]

38. arsenite transport via diffusion, periplasmatic
   arsenite [periplasm] <=> arsenite [cytosol]

39. arsenate diffusion extracellular to periplasm
   arsenate [extracellular space] <=> arsenate [periplasm]

40. Arsenate transport via permease, periplasmatic
   arsenate [periplasm] <=> arsenate [cytosol]

41. L-aspartate diffusion extracellular to periplasm
   L-aspartate [extracellular space] <=> L-aspartate [periplasm]

42. L-asparate transport via proton symport (3 H), periplasmatic
   L-aspartate [periplasm] + 3 H+ [periplasm] => L-aspartate [cytosol] + 3 H+ [cytosol]

43. L-aspartate transport in via proton symport, periplasmatic
   L-aspartate [periplasm] + H+ [periplasm] => L-aspartate [cytosol] + H+ [cytosol]

44. Biotin diffusion extracellular to periplasm
   Biotin [extracellular space] <=> Biotin [periplasm]

45. Biotin transport via ABC system, periplasmatic
   ATP [cytosol] + Biotin [periplasm] + H2O [cytosol] => ADP [cytosol] + Biotin [cytosol] + H+ [cytosol] + phosphate [cytosol]

46. Benzamide transport via proton symport, periplasm
   Benzamide [periplasm] + H+ [periplasm] <=> Benzamide [cytosol] + H+ [cytosol]

47. beta-glucuronidase reaction product export Benzoate, periplasmatic
   benzoate [cytosol] => benzoate [periplasm]

48. benzoate diffusion extracellular to periplasm
   benzoate [extracellular space] <=> benzoate [periplasm]

49. calcium(2+) diffusion extracellular to periplasm, EC 3.6.3.8
   calcium(2+) [extracellular space] <=> calcium(2+) [periplasm]

50. Calcium transport via proton antiport, irreversible, periplasmatic
   calcium(2+) [periplasm] + H+ [cytosol] => calcium(2+) [cytosol] + H+ [periplasm]

51. cadmium transport out via ABC system, periplasmatic
   ATP [cytosol] + Cadmium [cytosol] + H2O [cytosol] => ADP [cytosol] + Cadmium [periplasm] + H+ [cytosol] + phosphate [cytosol]

52. cadmium transport out via antiport, reversible, periplasmatic
   Cadmium [cytosol] + H+ [periplasm] + potassium [periplasm] <=> Cadmium [periplasm] + H+ [cytosol] + potassium [cytosol]

53. Cadmium diffusion extracellular to periplasm
   Cadmium [extracellular space] <=> Cadmium [periplasm]

54. potassium transport via uniport reversible (facilitated diffusion), periplasmatic
   potassium [periplasm] <=> potassium [cytosol]

55. potassium proton antiporter irreversible, periplasmatic
   H+ [periplasm] + potassium [cytosol] => H+ [cytosol] + potassium [periplasm]

56. potassium diffusion extracellular to periplasm
   potassium [extracellular space] <=> potassium [periplasm]

57. ZN2t4, periplasmatic
   H+ [periplasm] + potassium [periplasm] + Zinc [cytosol] <=> H+ [cytosol] + potassium [cytosol] + Zinc [periplasm]

58. Zinc diffusion extracellular to periplasm
   Zinc [extracellular space] <=> Zinc [periplasm]

59. zinc transport via ABC system, periplasmatic, EC 3.6.3.5
   ATP [cytosol] + H2O [cytosol] + Zinc [periplasm] => ADP [cytosol] + H+ [cytosol] + phosphate [cytosol] + Zinc [cytosol]

60. L-cysteinylglycine diffusion extracellular to periplasm
   L-cysteinylglycine [extracellular space] <=> L-cysteinylglycine [periplasm]

61. L-cysteinylglycine transport via ABC system, periplasmatic
   ATP [cytosol] + L-cysteinylglycine [periplasm] + H2O [cytosol] => ADP [cytosol] + L-cysteinylglycine [cytosol] + H+ [cytosol] + phosphate [cytosol]

62. Cholesterol uptake (extracellular), periplasmatic
   cholesterol [periplasm] => cholesterol [cytosol]

63. Citrate diffusion extracellular to periplasm
   Citrate [extracellular space] <=> Citrate [periplasm]

64. citrate transport in via proton symport, periplasmatic
   Citrate [periplasm] + H+ [periplasm] => Citrate [cytosol] + H+ [cytosol]

65. Chloride diffusion extracellular to periplasm
   Chloride [extracellular space] <=> Chloride [periplasm]

66. Major Facilitator(MFS) TCDB:2.A.1.14.6, periplasmatic
   Chloride [periplasm] <=> Chloride [cytosol]

67. carbon dioxide diffusion extracellular to periplasm
   CO2 [extracellular space] <=> CO2 [periplasm]

68. CO2 Transporter via Diffusion, periplasmatic
   CO2 [periplasm] <=> CO2 [cytosol]

69. Co2+ diffusion extracellular to periplasm
   Co2+ [extracellular space] <=> Co2+ [periplasm]

70. cobalt transport in/out via permease (no H+), periplasmatic
   Co2+ [cytosol] <=> Co2+ [periplasm]

71. Cu2+ diffusion extracellular to periplasm
   Cu2+ [extracellular space] <=> Cu2+ [periplasm]

72. Copper transport via ABC system, periplasmatic
   ATP [cytosol] + Cu2+ [periplasm] + H2O [cytosol] => ADP [cytosol] + Cu2+ [cytosol] + H+ [cytosol] + phosphate [cytosol]

73. Copper export via ATPase, periplasmatic
   ATP [cytosol] + Cu2+ [cytosol] + H2O [cytosol] => ADP [cytosol] + Cu2+ [periplasm] + H+ [cytosol] + phosphate [cytosol]

74. L-cysteine diffusion extracellular to periplasm
   L-cysteine [extracellular space] <=> L-cysteine [periplasm]

75. laurate diffusion extracellular to periplasm
   laurate [extracellular space] <=> laurate [periplasm]

76. Fatty acid (dodecanoate) transport via facilitated irreversible diffusion, periplasmatic
   laurate [periplasm] <=> laurate [cytosol]

77. Fe2+ diffusion extracellular to periplasm
   Fe2+ [extracellular space] <=> Fe2+ [periplasm]

78. iron (II) transport via ABC system, periplasmatic
   ATP [cytosol] + Fe2+ [periplasm] + H2O [cytosol] => ADP [cytosol] + Fe2+ [cytosol] + H+ [cytosol] + phosphate [cytosol]

79. Fe3+ diffusion extracellular to periplasm
   Fe3+ [extracellular space] <=> Fe3+ [periplasm]

80. iron (III) transport via ABC system, periplasmatic, EC 3.6.3.30
   ATP [cytosol] + Fe3+ [periplasm] + H2O [cytosol] => ADP [cytosol] + Fe3+ [cytosol] + H+ [cytosol] + phosphate [cytosol]

81. Ferrichrome diffusion extracellular to periplasm
   Ferrichrome [extracellular space] <=> Ferrichrome [periplasm]

82. Ferrichrome transport via ABC module, periplasmatic, EC 3.6.3.34
   ATP [cytosol] + Ferrichrome [periplasm] + H2O [cytosol] => ADP [cytosol] + Ferrichrome [cytosol] + H+ [cytosol] + phosphate [cytosol]

83. Folate diffusion extracellular to periplasm
   Folate [extracellular space] <=> Folate [periplasm]

84. FOLt, periplasmatic
   Folate [periplasm] + H+ [periplasm] <=> Folate [cytosol] + H+ [cytosol]

85. Formate diffusion extracellular to periplasm
   Formate [extracellular space] <=> Formate [periplasm]

86. formate transport via diffusion, periplasmatic
   Formate [periplasm] <=> Formate [cytosol]

87. L-fucose diffusion extracellular to periplasm
   L-fucose [extracellular space] <=> L-fucose [periplasm]

88. L-fucose transport via proton symport (2 per proton), periplasmatic
   2 L-fucose [periplasm] + H+ [periplasm] <=> 2 L-fucose [cytosol] + H+ [cytosol]

89. Fumarate diffusion extracellular to periplasm
   Fumarate [extracellular space] <=> Fumarate [periplasm]

90. fumarate reversible transport via symport, periplasmatic
   Fumarate [periplasm] + H+ [periplasm] <=> Fumarate [cytosol] + H+ [cytosol]

91. D-glucose diffusion extracellular to periplasm
   D-glucose [extracellular space] <=> D-glucose [periplasm]

92. D-glucose transport via ABC system, periplasmatic, EC 3.6.3.17
   ATP [cytosol] + D-glucose [periplasm] + H2O [cytosol] => ADP [cytosol] + D-glucose [cytosol] + H+ [cytosol] + phosphate [cytosol]

93. L-glutamine diffusion extracellular to periplasm
   L-glutamine [extracellular space] <=> L-glutamine [periplasm]

94. L-glutamine reversible transport via proton symport, periplasmatic
   L-glutamine [periplasm] + H+ [periplasm] <=> L-glutamine [cytosol] + H+ [cytosol]

95. L-glutamate diffusion extracellular to periplasm
   L-glutamate [extracellular space] <=> L-glutamate [periplasm]

96. L-glutamate transport via proton symport, reversible, periplasmatic
   L-glutamate [periplasm] + H+ [periplasm] <=> L-glutamate [cytosol] + H+ [cytosol]

97. Major Facilitator (Mfs) Tcdb:2.A.18.6.3, periplasmatic
   L-glutamate [periplasm] + Sodium [periplasm] => L-glutamate [cytosol] + Sodium [cytosol]

98. Glycyl-L-asparagine diffusion extracellular to periplasm
   Glycyl-L-asparagine [extracellular space] <=> Glycyl-L-asparagine [periplasm]

99. Glycyl-L-asparagine transport via ABC system, periplasmatic
   ATP [cytosol] + Glycyl-L-asparagine [periplasm] + H2O [cytosol] => ADP [cytosol] + Glycyl-L-asparagine [cytosol] + H+ [cytosol] + phosphate [cytosol]

100. Glycyl-L-aspartate diffusion extracellular to periplasm
   Glycyl-L-aspartate [extracellular space] <=> Glycyl-L-aspartate [periplasm]

101. Glycyl-L-aspartate transport via ABC system, periplasmatic
   ATP [cytosol] + Glycyl-L-aspartate [periplasm] + H2O [cytosol] => ADP [cytosol] + Glycyl-L-aspartate [cytosol] + H+ [cytosol] + phosphate [cytosol]

102. Gly-Cys diffusion extracellular to periplasm
   Gly-Cys [extracellular space] <=> Gly-Cys [periplasm]

103. Gly-Cys ABC transporter, periplasmatic
   ATP [cytosol] + Gly-Cys [periplasm] + H2O [cytosol] => ADP [cytosol] + Gly-Cys [cytosol] + H+ [cytosol] + phosphate [cytosol]

104. Glycerol diffusion extracellular to periplasm
   Glycerol [extracellular space] <=> Glycerol [periplasm]

105. Glycerol Transport via Channel, periplasmatic
   Glycerol [cytosol] <=> Glycerol [periplasm]

106. Glycyl-L-glutamine diffusion extracellular to periplasm
   Glycyl-L-glutamine [extracellular space] <=> Glycyl-L-glutamine [periplasm]

107. Glycyl-L-glutamine transport via ABC system, periplasmatic
   ATP [cytosol] + Glycyl-L-glutamine [periplasm] + H2O [cytosol] => ADP [cytosol] + Glycyl-L-glutamine [cytosol] + H+ [cytosol] + phosphate [cytosol]

108. Glycyl-L-glutamate diffusion extracellular to periplasm
   Glycyl-L-glutamate [extracellular space] <=> Glycyl-L-glutamate [periplasm]

109. Glycyl-L-glutamate transport via ABC system, periplasmatic
   ATP [cytosol] + Glycyl-L-glutamate [periplasm] + H2O [cytosol] => ADP [cytosol] + Glycyl-L-glutamate [cytosol] + H+ [cytosol] + phosphate [cytosol]

110. Glycylleucine diffusion extracellular to periplasm
   Glycylleucine [extracellular space] <=> Glycylleucine [periplasm]

111. Transport of Glycylleucine by the Apical Pept1 Amino Acid Transporters, periplasmatic
   Glycylleucine [periplasm] + H+ [periplasm] => Glycylleucine [cytosol] + H+ [cytosol]

112. Glycyl-L-methionine diffusion extracellular to periplasm
   Glycyl-L-methionine [extracellular space] <=> Glycyl-L-methionine [periplasm]

113. Glycyl-L-methionine transport via ABC system, periplasmatic
   ATP [cytosol] + Glycyl-L-methionine [periplasm] + H2O [cytosol] => ADP [cytosol] + Glycyl-L-methionine [cytosol] + H+ [cytosol] + phosphate [cytosol]

114. Glycylphenylalanine diffusion extracellular to periplasm
   Glycylphenylalanine [extracellular space] <=> Glycylphenylalanine [periplasm]

115. Glycyl-L-phenylalanine transport via ABC system, periplasmatic
   ATP [cytosol] + Glycylphenylalanine [periplasm] + H2O [cytosol] => ADP [cytosol] + Glycylphenylalanine [cytosol] + H+ [cytosol] + phosphate [cytosol]

116. Glycylproline diffusion extracellular to periplasm
   Glycylproline [extracellular space] <=> Glycylproline [periplasm]

117. Glycyl-L-proline transport via ABC system, periplasmatic
   ATP [cytosol] + Glycylproline [periplasm] + H2O [cytosol] => ADP [cytosol] + Glycylproline [cytosol] + H+ [cytosol] + phosphate [cytosol]

118. Glycyl-L-tyrosine diffusion extracellular to periplasm
   Glycyl-L-tyrosine [extracellular space] <=> Glycyl-L-tyrosine [periplasm]

119. Glycyl-L-tyrosine transport via ABC system, periplasmatic
   ATP [cytosol] + Glycyl-L-tyrosine [periplasm] + H2O [cytosol] => ADP [cytosol] + Glycyl-L-tyrosine [cytosol] + H+ [cytosol] + phosphate [cytosol]

120. Guanosine diffusion extracellular to periplasm
   Guanosine [extracellular space] <=> Guanosine [periplasm]

121. guanosine transport in via proton symport, periplasmatic
   Guanosine [periplasm] + H+ [periplasm] => Guanosine [cytosol] + H+ [cytosol]

122. Guanine diffusion extracellular to periplasm
   Guanine [extracellular space] <=> Guanine [periplasm]

123. guanine transport in via proton symport, periplasmatic
   Guanine [periplasm] + H+ [periplasm] => Guanine [cytosol] + H+ [cytosol]

124. Water diffusion extracellular to periplasm
   H2O [extracellular space] <=> H2O [periplasm]

125. H2O Transport via Diffusion, periplasmatic
   H2O [periplasm] <=> H2O [cytosol]

126. Hydrogen sulfide diffusion extracellular to periplasm
   Hydrogen sulfide [extracellular space] <=> Hydrogen sulfide [periplasm]

127. h2s transport (diffusion), periplasmatic
   Hydrogen sulfide [periplasm] <=> Hydrogen sulfide [cytosol]

128. Mercury (Hg+2) ABC transporter, periplasmatic
   ATP [cytosol] + H2O [cytosol] + Hg2+ [cytosol] => ADP [cytosol] + H+ [cytosol] + Hg2+ [periplasm] + phosphate [cytosol]

129. Hg2+ diffusion extracellular to periplasm
   Hg2+ [extracellular space] <=> Hg2+ [periplasm]

130. Hypoxanthine diffusion extracellular to periplasm
   Hypoxanthine [extracellular space] <=> Hypoxanthine [periplasm]

131. Hypoxanthine Transport, periplasmatic
   Hypoxanthine [periplasm] <=> Hypoxanthine [cytosol]

132. proton diffusion extracellular to periplasm
   H+ [extracellular space] <=> H+ [periplasm]

133. L-isoleucine diffusion extracellular to periplasm
   L-isoleucine [extracellular space] <=> L-isoleucine [periplasm]

134. L-isoleucine transport via ABC system, periplasmatic
   ATP [cytosol] + H2O [cytosol] + L-isoleucine [periplasm] => ADP [cytosol] + H+ [cytosol] + L-isoleucine [cytosol] + phosphate [cytosol]

135. Inosine diffusion extracellular to periplasm
   Inosine [extracellular space] <=> Inosine [periplasm]

136. inosine transport in via proton symport, irreversible, periplasmatic
   H+ [periplasm] + Inosine [periplasm] => H+ [cytosol] + Inosine [cytosol]

137. D-lactate diffusion extracellular to periplasm
   D-lactate [extracellular space] <=> D-lactate [periplasm]

138. D-Lactate Transport via Proton Symport, periplasmatic
   H+ [periplasm] + D-lactate [periplasm] <=> H+ [cytosol] + D-lactate [cytosol]

139. L-lactate diffusion extracellular to periplasm
   L-lactate [extracellular space] <=> L-lactate [periplasm]

140. L-Lactate Reversible Transport via Proton Symport, periplasmatic
   H+ [periplasm] + L-lactate [periplasm] <=> H+ [cytosol] + L-lactate [cytosol]

141. L-leucine diffusion extracellular to periplasm
   L-leucine [extracellular space] <=> L-leucine [periplasm]

142. L-leucine transport via ABC system, periplasmatic
   ATP [cytosol] + H2O [cytosol] + L-leucine [periplasm] => ADP [cytosol] + H+ [cytosol] + L-leucine [cytosol] + phosphate [cytosol]

143. Maltose diffusion extracellular to periplasm
   Maltose [extracellular space] <=> Maltose [periplasm]

144. maltose transport via ABC system, periplasmatic, EC 3.6.3.19
   ATP [cytosol] + H2O [cytosol] + Maltose [periplasm] => ADP [cytosol] + H+ [cytosol] + Maltose [cytosol] + phosphate [cytosol]

145. (S)-malate(2-) diffusion extracellular to periplasm
   L-malate [extracellular space] <=> L-malate [periplasm]

146. L-malate reversible transport via proton symport, periplasmatic
   H+ [periplasm] + L-malate [periplasm] <=> H+ [cytosol] + L-malate [cytosol]

147. L-methionyl-L-alanine diffusion extracellular to periplasm
   L-methionyl-L-alanine [extracellular space] <=> L-methionyl-L-alanine [periplasm]

148. L-methionyl-L-alanine transport via ABC system, periplasmatic
   ATP [cytosol] + H2O [cytosol] + L-methionyl-L-alanine [periplasm] => ADP [cytosol] + H+ [cytosol] + L-methionyl-L-alanine [cytosol] + phosphate [cytosol]

149. L-methionine-R-sulfoxide diffusion extracellular to periplasm
   L-methionine-R-sulfoxide [extracellular space] <=> L-methionine-R-sulfoxide [periplasm]

150. L-methionine R-oxide transport via ABC system, periplasmatic
   ATP [cytosol] + H2O [cytosol] + L-methionine-R-sulfoxide [periplasm] => ADP [cytosol] + H+ [cytosol] + L-methionine-R-sulfoxide [cytosol] + phosphate [cytosol]

151. L-Methionine Sulfoxide diffusion extracellular to periplasm
   L-Methionine Sulfoxide [extracellular space] <=> L-Methionine Sulfoxide [periplasm]

152. L-methionine S-oxide transport via ABC system, periplasmatic
   ATP [cytosol] + H2O [cytosol] + L-Methionine Sulfoxide [periplasm] => ADP [cytosol] + H+ [cytosol] + L-Methionine Sulfoxide [cytosol] + phosphate [cytosol]

153. D-Methionine diffusion extracellular to periplasm
   D-Methionine [extracellular space] <=> D-Methionine [periplasm]

154. D-methionine transport via ABC system, periplasmatic
   ATP [cytosol] + H2O [cytosol] + D-Methionine [periplasm] => ADP [cytosol] + H+ [cytosol] + D-Methionine [cytosol] + phosphate [cytosol]

155. L-methionine diffusion extracellular to periplasm
   L-methionine [extracellular space] <=> L-methionine [periplasm]

156. L-methionine transport via ABC system, periplasmatic
   ATP [cytosol] + H2O [cytosol] + L-methionine [periplasm] => ADP [cytosol] + H+ [cytosol] + L-methionine [cytosol] + phosphate [cytosol]

157. magnesium diffusion extracellular to periplasm
   magnesium [extracellular space] <=> magnesium [periplasm]

158. magnesium transport via ABC system, periplasmatic
   ATP [cytosol] + H2O [cytosol] + magnesium [periplasm] => ADP [cytosol] + H+ [cytosol] + magnesium [cytosol] + phosphate [cytosol]

159. magnesium transport in/out via permease (no H+), periplasmatic
   magnesium [cytosol] <=> magnesium [periplasm]

160. Menaquinone Secretion/ Uptake (Menaquinone 8), periplasmatic
   Menaquinone 8 [cytosol] <=> Menaquinone 8 [periplasm]

161. Menaquinone 8 diffusion extracellular to periplasm
   Menaquinone 8 [extracellular space] <=> Menaquinone 8 [periplasm]

162. Mn2+ diffusion extracellular to periplasm
   Mn2+ [extracellular space] <=> Mn2+ [periplasm]

163. manganese transport in via proton symport, periplasmatic
   H+ [periplasm] + Mn2+ [periplasm] => H+ [cytosol] + Mn2+ [cytosol]

164. Menaquinone 7 diffusion extracellular to periplasm
   Menaquinone 7 [extracellular space] <=> Menaquinone 7 [periplasm]

165. Menaquinone secretion (menaquinone 7), periplasmatic
   Menaquinone 7 [periplasm] => Menaquinone 7 [cytosol]

166. Sodium diffusion extracellular to periplasm
   Sodium [extracellular space] <=> Sodium [periplasm]

167. Sodium Proton Antiporter (H:Na Is 1:1), periplasmatic
   H+ [periplasm] + Sodium [cytosol] <=> H+ [cytosol] + Sodium [periplasm]

168. Nicotinamide transport by proton symport reversible, periplasmatic
   H+ [cytosol] + Nicotinamide [cytosol] <=> H+ [periplasm] + Nicotinamide [periplasm]

169. Nicotinamide diffusion extracellular to periplasm
   Nicotinamide [extracellular space] <=> Nicotinamide [periplasm]

170. Transport of Ammonium ion, periplasmatic
   Ammonium [periplasm] <=> Ammonium [cytosol]

171. Ammonium diffusion extracellular to periplasm
   Ammonium [extracellular space] <=> Ammonium [periplasm]

172. Nitrate diffusion extracellular to periplasm
   Nitrate [extracellular space] <=> Nitrate [periplasm]

173. nitrate transport via ABC system, periplasmatic, EC 3.6.3.26
   ATP [cytosol] + H2O [cytosol] + Nitrate [periplasm] => ADP [cytosol] + H+ [cytosol] + Nitrate [cytosol] + phosphate [cytosol]

174. O2 transport in via diffusion, periplasmatic
   O2 [periplasm] => O2 [cytosol]

175. O2 diffusion extracellular to periplasm
   O2 [extracellular space] <=> O2 [periplasm]

176. Ornithine diffusion extracellular to periplasm
   Ornithine [extracellular space] <=> Ornithine [periplasm]

177. orntithine reversible transport in via proton symport, periplasmatic
   H+ [periplasm] + Ornithine [periplasm] <=> H+ [cytosol] + Ornithine [cytosol]

178. Orotate Transporter, periplasmatic
   H+ [periplasm] + Orotate [periplasm] => H+ [cytosol] + Orotate [cytosol]

179. Lead diffusion extracellular to periplasm
   Lead [extracellular space] <=> Lead [periplasm]

180. Lead (Pb+2) ABC transporter, periplasmatic
   ATP [cytosol] + H2O [cytosol] + Lead [cytosol] => ADP [cytosol] + H+ [cytosol] + Lead [periplasm] + phosphate [cytosol]

181. Protoheme diffusion extracellular to periplasm
   Protoheme [extracellular space] <=> Protoheme [periplasm]

182. Heme transport via ABC system, periplasmatic
   ATP [cytosol] + H2O [cytosol] + Protoheme [periplasm] => ADP [cytosol] + H+ [cytosol] + Protoheme [cytosol] + phosphate [cytosol]

183. phosphate transport via ABC system, periplasmatic
   ATP [cytosol] + H2O [cytosol] + phosphate [periplasm] => ADP [cytosol] + H+ [cytosol] + 2 phosphate [cytosol]

184. PIt6b irreversible, periplasmatic
   H+ [periplasm] + phosphate [periplasm] => H+ [cytosol] + phosphate [cytosol]

185. PIt7ir, periplasmatic
   3 Sodium [periplasm] + phosphate [periplasm] => 3 Sodium [cytosol] + phosphate [cytosol]

186. hydrogenphosphate diffusion extracellular to periplasm
   phosphate [extracellular space] <=> phosphate [periplasm]

187. (R)-Pantothenate diffusion extracellular to periplasm
   (R)-Pantothenate [extracellular space] <=> (R)-Pantothenate [periplasm]

188. Pantothenate transport via ECF transporter, periplasmatic
   ATP [cytosol] + H2O [cytosol] + (R)-Pantothenate [periplasm] => ADP [cytosol] + H+ [cytosol] + phosphate [cytosol] + (R)-Pantothenate [cytosol]

189. Propionate transport via proton symport reversible, periplasmatic
   H+ [cytosol] + Propionate [cytosol] <=> H+ [periplasm] + Propionate [periplasm]

190. propionate diffusion extracellular to periplasm
   Propionate [extracellular space] <=> Propionate [periplasm]

191. Diphosphate export via proton symport, periplasmatic
   H+ [cytosol] + Diphosphate [cytosol] => H+ [periplasm] + Diphosphate [periplasm]

192. Diphosphate diffusion extracellular to periplasm
   Diphosphate [extracellular space] <=> Diphosphate [periplasm]

193. L-proline diffusion extracellular to periplasm
   L-proline [extracellular space] <=> L-proline [periplasm]

194. Transport of Proline via Pat4, periplasmatic
   L-proline [periplasm] <=> L-proline [cytosol]

195. L proline transport in via proton symport, periplasmatic
   H+ [periplasm] + L-proline [periplasm] => H+ [cytosol] + L-proline [cytosol]

196. Na+/Proline-L Symporter, periplasmatic
   Sodium [periplasm] + L-proline [periplasm] => Sodium [cytosol] + L-proline [cytosol]

197. Putrescine diffusion extracellular to periplasm
   Putrescine [extracellular space] <=> Putrescine [periplasm]

198. putrescine transport in via proton symport, periplasmatic
   H+ [periplasm] + Putrescine [periplasm] => H+ [cytosol] + Putrescine [cytosol]

199. Pyridoxamine diffusion extracellular to periplasm
   Pyridoxamine [extracellular space] <=> Pyridoxamine [periplasm]

200. Pyridoxamine transport via ECF transporter, periplasmatic
   ATP [cytosol] + H2O [cytosol] + Pyridoxamine [periplasm] => ADP [cytosol] + H+ [cytosol] + phosphate [cytosol] + Pyridoxamine [cytosol]

201. Pyridoxine diffusion extracellular to periplasm
   Pyridoxine [extracellular space] <=> Pyridoxine [periplasm]

202. Pyridoxine transport via ECF transporter, periplasmatic
   ATP [cytosol] + H2O [cytosol] + Pyridoxine [periplasm] => ADP [cytosol] + H+ [cytosol] + phosphate [cytosol] + Pyridoxine [cytosol]

203. Pyridoxal diffusion extracellular to periplasm
   Pyridoxal [extracellular space] <=> Pyridoxal [periplasm]

204. Pyridoxal transport via ECF transporter, periplasmatic
   ATP [cytosol] + H2O [cytosol] + Pyridoxal [periplasm] => ADP [cytosol] + H+ [cytosol] + phosphate [cytosol] + Pyridoxal [cytosol]

205. pyruvate diffusion extracellular to periplasm
   Pyruvate [extracellular space] <=> Pyruvate [periplasm]

206. Transport of Pyruvate Reversible via Proton Symport, periplasmatic
   H+ [periplasm] + Pyruvate [periplasm] <=> H+ [cytosol] + Pyruvate [cytosol]

207. Riboflavin diffusion extracellular to periplasm
   Riboflavin [extracellular space] <=> Riboflavin [periplasm]

208. riboflavin transport in via proton symport reversible, periplasmatic
   H+ [periplasm] + Riboflavin [periplasm] <=> H+ [cytosol] + Riboflavin [cytosol]

209. L-serine diffusion extracellular to periplasm
   L-serine [extracellular space] <=> L-serine [periplasm]

210. L-serine reversible transport via proton symport, periplasmatic
   H+ [periplasm] + L-serine [periplasm] <=> H+ [cytosol] + L-serine [cytosol]

211. sulfate diffusion extracellular to periplasm
   sulfate [extracellular space] <=> sulfate [periplasm]

212. sulfate transport in via proton symport, periplasmatic
   H+ [periplasm] + sulfate [periplasm] <=> H+ [cytosol] + sulfate [cytosol]

213. Spermidine diffusion extracellular to periplasm
   Spermidine [extracellular space] <=> Spermidine [periplasm]

214. spermidine transport via ABC system, periplasmatic, EC 3.6.3.31
   ATP [cytosol] + H2O [cytosol] + Spermidine [periplasm] => ADP [cytosol] + H+ [cytosol] + phosphate [cytosol] + Spermidine [cytosol]

215. Succinate diffusion extracellular to periplasm
   Succinate [extracellular space] <=> Succinate [periplasm]

216. Succintate transport via proton symport (3 H), periplasmatic
   3 H+ [periplasm] + Succinate [periplasm] => 3 H+ [cytosol] + Succinate [cytosol]

217. succinate transport via proton symport, periplasmatic
   H+ [periplasm] + Succinate [periplasm] <=> H+ [cytosol] + Succinate [cytosol]

218. Thiamin diffusion extracellular to periplasm
   Thiamin [extracellular space] <=> Thiamin [periplasm]

219. thiamine transport via ABC system, periplasmatic
   ATP [cytosol] + H2O [cytosol] + Thiamin [periplasm] => ADP [cytosol] + H+ [cytosol] + phosphate [cytosol] + Thiamin [cytosol]

220. Thymidine diffusion extracellular to periplasm
   Thymidine [extracellular space] <=> Thymidine [periplasm]

221. Thymidine Transport in via Proton Symport Reversible, periplasmatic
   H+ [periplasm] + Thymidine [periplasm] <=> H+ [cytosol] + Thymidine [cytosol]

222. tetradecanoate (n-C14:0) diffusion extracellular to periplasm
   tetradecanoate (n-C14:0) [extracellular space] <=> tetradecanoate (n-C14:0) [periplasm]

223. Tetradecanoate transport via proton symport, periplasmatic
   H+ [periplasm] + tetradecanoate (n-C14:0) [periplasm] => H+ [cytosol] + tetradecanoate (n-C14:0) [cytosol]

224. uracil diffusion extracellular to periplasm
   uracil [extracellular space] <=> uracil [periplasm]

225. uracil transport in via proton symport, periplasmatic
   H+ [periplasm] + uracil [periplasm] => H+ [cytosol] + uracil [cytosol]

226. L-valine diffusion extracellular to periplasm
   L-valine [extracellular space] <=> L-valine [periplasm]

227. L-valine transport via ABC system, periplasmatic
   ATP [cytosol] + H2O [cytosol] + L-valine [periplasm] => ADP [cytosol] + H+ [cytosol] + phosphate [cytosol] + L-valine [cytosol]

228. Xanthine diffusion extracellular to periplasm
   Xanthine [extracellular space] <=> Xanthine [periplasm]

229. xanthine transport in via proton symport, periplasmatic
   H+ [periplasm] + Xanthine [periplasm] => H+ [cytosol] + Xanthine [cytosol]

230. Diffusion, periplasmatic
   Pyridoxal 5-phosphate [periplasm] <=> Pyridoxal 5-phosphate [cytosol]